Clusters of the STRING functional association network
Organism: Acinetobacter haemolyticus

Mixed, incl. Efflux transmembrane transporter activity, and RND efflux pump, membrane fusion protein, barrel-sandwich domain: APR68961.1, mdtA_1, APR68963.1, APR68964.1, APR69603.1, ybjQ_2, adeK, APR69606.1, adeI, APR69608.1, APR69609.1, ispB, APR69671.1, APR69723.1, APR69724.1, APR69725.1, APR69726.1, AHTJS_08125, APR70349.1, APR70350.1, APR70351.1, APR70352.1, lrp_3, APR70499.1, APR70500.1, lptE, APR71328.1, macB, APR71330.1, APR71630.1, APR71631.1, APR71632.1
Mixed, incl. Efflux transmembrane transporter activity, and RND efflux pump, membrane fusion protein, barrel-sandwich domain: APR69603.1, ybjQ_2, adeK, APR69606.1, adeI, APR69608.1, APR69609.1, ispB, APR69671.1, APR69723.1, APR69724.1, APR69725.1, APR69726.1, AHTJS_08125, APR70349.1, APR70350.1, APR70351.1, APR70352.1, lptE, APR71328.1, macB, APR71330.1, APR71630.1, APR71631.1, APR71632.1
Mixed, incl. Efflux transmembrane transporter activity, and UPF0145 domain superfamily: APR69603.1, ybjQ_2, adeK, APR69606.1, adeI, APR69608.1, APR69609.1, ispB, APR69671.1, lptE, APR71328.1, macB, APR71330.1, APR71630.1, APR71631.1, APR71632.1
Efflux transmembrane transporter activity, and RND efflux pump, membrane fusion protein: adeK, APR69606.1, adeI, APR69671.1, lptE, APR71328.1, macB, APR71330.1, APR71630.1, APR71631.1, APR71632.1
beta-Lactam resistance: adeK, APR69606.1, adeI, APR69671.1, APR71630.1
UPF0145 domain superfamily, and Acid phosphatase homologues: APR69603.1, ybjQ_2, APR69608.1, APR69609.1, ispB
Mixed, incl. Sugar (and other) transporter, and Membrane fusion protein, biotin-lipoyl like domain: AHTJS_08125, APR70349.1, APR70350.1, APR70351.1, APR70352.1
Mixed, incl. RND efflux pump, membrane fusion protein, and Multidrug efflux transporter AcrB TolC docking domain, DN/DC subdomains: APR68961.1, mdtA_1, APR68963.1, APR68964.1, lrp_3, APR70499.1, APR70500.1
Mixed, incl. Membrane fusion protein, biotin-lipoyl like domain, and HI0933-like protein: emrB, APR70974.1, APR70975.1, thiO, APR71510.1, APR71511.1, APR71512.1
Mixed, incl. Cation efflux system CzcA/CusA/SilA/NccA/HelA/CnrA, and Zinc ion transmembrane transporter activity: AHTJS_01215, APR69147.1, APR71865.1, APR69148.1, APR69149.1, czcA_2, APR69151.1, AHTJS_07795, APR70291.1, APR70292.1, APR70293.1, APR70294.1, APR70295.1, APR71928.1, APR70296.1, APR70297.1
Mixed, incl. Cation efflux system CzcA/CusA/SilA/NccA/HelA/CnrA, and Outer membrane efflux protein: AHTJS_07795, APR70291.1, APR70293.1, APR70294.1, APR70295.1
Mixed, incl. Cation efflux system CzcA/CusA/SilA/NccA/HelA/CnrA, and Cation efflux protein, cytoplasmic domain superfamily: APR71865.1, APR69148.1, APR69149.1, czcA_2, APR69151.1
Mixed, incl. Amine catabolic process, and HI0933-like insert domain superfamily: APR71090.1, APR71091.1, APR71092.1, APR71093.1, APR71094.1
Mixed, incl. OBG-type guanine nucleotide-binding (G) domain, and RF-1 domain: cgtA, ychF, prmC, prfA, rluD, pth, rsfS
Mixed, incl. HTH-type transcriptional regulator AraC-type, N-terminal, and Predicted metal-dependent hydrolase: APR69016.1, APR69017.1, APR69026.1, AHTJS_01040, APR69117.1, acr1, APR69177.1, APR69285.1, APR69328.1, APR69375.1, APR69463.1, APR69472.1, APR69473.1, APR69492.1, APR70032.1, APR70039.1, APR70049.1, APR70050.1, APR70051.1, APR70052.1, APR70053.1, APR71921.1, APR70137.1, APR70138.1, APR71927.1, APR71929.1, APR70345.1, APR70424.1, APR70425.1, APR70431.1, APR70432.1, APR70582.1, APR70585.1, APR71951.1, APR70671.1, APR71969.1, APR70845.1, fabR, APR70890.1, APR70891.1, APR71009.1, APR71010.1, APR71020.1, APR71039.1, APR71040.1, APR71400.1, APR71533.1, fadR, APR71674.1, APR71723.1, desA3, APR71784.1, fabR_1, APR71786.1
Mixed, incl. HTH-type transcriptional regulator AraC-type, N-terminal, and Predicted metal-dependent hydrolase: APR69016.1, APR69017.1, AHTJS_01040, APR69117.1, APR69177.1, APR69285.1, APR69328.1, APR69375.1, APR69472.1, APR69473.1, APR69492.1, APR70032.1, APR70049.1, APR70050.1, APR70051.1, APR70052.1, APR70053.1, APR71921.1, APR70137.1, APR70138.1, APR71927.1, APR71929.1, APR70345.1, APR70431.1, APR70432.1, APR70582.1, APR70585.1, APR71951.1, APR70671.1, APR71009.1, APR71010.1, APR71020.1, APR71039.1, APR71040.1, APR71533.1, fadR, APR71674.1, APR71723.1
Mixed, incl. Predicted metal-dependent hydrolase, and Steroid metabolic process: APR69016.1, APR69017.1, APR69177.1, APR69285.1, APR69328.1, APR69375.1, APR70049.1, APR70050.1, APR70051.1, APR70052.1, APR70053.1, APR71921.1, APR70137.1, APR70138.1, APR71929.1, APR70345.1, APR70432.1, APR71009.1, APR71010.1, APR71020.1, APR71533.1, fadR, APR71674.1, APR71723.1
Predicted metal-dependent hydrolase, and Steroid metabolic process: APR69016.1, APR69017.1, APR69177.1, APR69285.1, APR70051.1, APR70052.1, APR70053.1, APR70345.1, APR70432.1, APR71009.1, APR71010.1, APR71533.1
Mixed, incl. Steroid metabolic process, and Epoxide hydrolase-like: APR69285.1, APR70051.1, APR70052.1, APR70053.1, APR70345.1, APR71533.1
Mixed, incl. Polyketide cyclase/dehydrase, and Methyltransferase Ppm1/Ppm2/Tcmp: APR69328.1, APR69375.1, APR70049.1, APR70050.1, APR71929.1, APR71020.1, APR71723.1
HTH-type transcriptional regulator AraC-type, N-terminal: APR69472.1, APR69473.1, APR69492.1, APR70032.1, APR71927.1, APR70431.1, APR70582.1, APR70585.1, APR71951.1, APR70671.1
HTH-type transcriptional regulator AraC-type, N-terminal: APR69472.1, APR69473.1, APR70032.1, APR71951.1, APR70671.1
Mixed, incl. Biosynthesis of unsaturated fatty acids, and Regulation of lipid metabolic process: APR69026.1, acr1, APR69463.1, APR70039.1, APR71969.1, APR70845.1, fabR, APR70890.1, APR70891.1, desA3, APR71784.1, fabR_1, APR71786.1
Biosynthesis of unsaturated fatty acids: APR70039.1, APR71969.1, APR70845.1, desA3, APR71784.1
Mixed, incl. Serine aminopeptidase, S33, and DNA-binding HTH domain, TetR-type: APR69026.1, acr1, APR70890.1, APR70891.1, fabR_1, APR71786.1
Mixed, incl. Phosphoglycerate mutase family, and Beta-lactamase: fabG_5, APR70116.1, APR71919.1, APR70364.1, APR71514.1, APR71831.1, APR71832.1, APR71833.1, APR71834.1, APR71835.1
Mixed, incl. HTH-type transcriptional regulator YidZ, PBP2 domain, and Phosphotransferase enzyme family: APR71831.1, APR71832.1, APR71833.1, APR71834.1, APR71835.1
Aminoacyl-tRNA synthetase: tyrS, aspS, proS, valS, serS, lysS, pheT, pheS, thrS, dksA, gluQ, argS, ileS
Mixed, incl. Diol catabolic process, and Phenylacetic acid degradation-related domain: APR69693.1, APR69694.1, APR71894.1, APR69695.1, AHTJS_05285, APR69930.1, APR71911.1, APR69931.1, APR69933.1, AHTJS_05750, APR69935.1, APR71912.1, APR69936.1, APR69937.1, APR70346.1, APR70847.1, APR72001.1, AHTJS_15715
Mixed, incl. Phenylacetic acid degradation-related domain, and HTH-type transcriptional regulator AraC-type, N-terminal: APR69930.1, APR71911.1, APR69931.1, APR69933.1, AHTJS_05750, APR69935.1, APR71912.1, APR69936.1, APR69937.1, APR70346.1, APR70847.1, APR72001.1, AHTJS_15715
Phenylacetic acid degradation-related domain, and HTH-type transcriptional repressor KstR2, C-terminal: AHTJS_05750, APR69935.1, APR71912.1, APR69936.1, APR69937.1
Aminoacyl-tRNA synthetase, class II, and Aminoacyl-tRNA synthetase, class Ia, anticodon-binding: proS, lysS, pheT, pheS, thrS, argS, ileS
Diol catabolic process: APR69693.1, APR69694.1, APR71894.1, APR69695.1, AHTJS_05285
Mixed, incl. SGNH hydrolase superfamily, and SnoaL-like domain: APR70379.1, APR70380.1, APR70381.1, APR70383.1, APR70384.1
Mixed, incl. Glycerolipid metabolism, and Lipase chaperone: APR68967.1, APR69220.1, lifO, APR69471.1, APR69562.1, lifO-2, APR71948.1, APR70898.1, AHTJS_12870, APR71988.1, APR71163.1, APR71164.1, APR71165.1, APR71349.1, APR71350.1, APR71351.1, kstR2_1, calB_1
Mixed, incl. Glycerolipid metabolism, and Lipase chaperone: APR68967.1, APR69220.1, lifO, APR69471.1, APR69562.1, lifO-2, APR71948.1, APR70898.1, AHTJS_12870, APR71988.1, APR71163.1, APR71164.1, APR71165.1
Lipase chaperone, and Triglyceride lipase activity: APR69220.1, lifO, APR69471.1, lifO-2, APR71948.1
Mixed, incl. Peptidase C39 family, and Putative MetA-pathway of phenol degradation: AHTJS_12870, APR71988.1, APR71163.1, APR71164.1, APR71165.1
Mixed, incl. Methyltransferase Ppm1/Ppm2/Tcmp, and HTH domain, IS21 transposase-type: APR69140.1, APR69142.1, APR69664.1, APR69665.1, APR69666.1, APR70054.1, APR71820.1
Mixed, incl. Epoxide hydrolase-like, and Flavin monooxygenase-like: APR68945.1, APR71876.1, APR69320.1, APR69321.1, APR69543.1, APR70347.1, AHTJS_11390, APR70911.1
